One subsystem of EMBL GEMs Arthrospira platensis NIES 39, a genome-scale metabolic model of Arthrospira platensis NIES 39: 18 reactions and 29 genes.
The model file names no subsystems; reactions are grouped by the subsystem or pathway that their identifiers have in BiGG, VMH, KEGG or MetaCyc, so a group may be only a fragment of its pathway.

reaction | equation | compartment | EC | gene rule | PMID
Calcium (Ca+2) transport out via proton antiport (periplasm) | Calcium [cytosol] + H+ [periplasm] → H+ [cytosol] + Calcium [periplasm] | several | - | WP_006617050.1 | -
Calcium / sodium antiporter (1:1) | Calcium [cytosol] + Sodium [periplasm] ⇌ Sodium [cytosol] + Calcium [periplasm] | several | - | WP_006620034.1 | -
Cadmium (+2) transport in via permease (no H+) | Cadmium [periplasm] → Cadmium [cytosol] | several | - | - | -
Chloride transport out via proton antiport (2:1) (periplasm) | H+ [cytosol] + 2 Chloride [periplasm] → 2 Chloride [cytosol] + H+ [periplasm] | several | - | WP_006619935.1 | -
Cobalt II transport via ABC system periplasm I | ATP [cytosol] + H2O [cytosol] + Co2+ [periplasm] → ADP [cytosol] + Co2+ [cytosol] + H+ [cytosol] + Phosphate [cytosol] | several | - | WP_006618929.1 and WP_006618930.1 and WP_081471288.1 | -
Copper (Cu+2) ABC transporter (periplasm) | ATP [cytosol] + Cu2+ [cytosol] + H2O [cytosol] → ADP [cytosol] + H+ [cytosol] + Phosphate [cytosol] + Cu2+ [periplasm] | several | 3.6.3.4 | WP_014275883.1 | -
Iron (II) transport via ABC system (periplasm) | ATP [cytosol] + H2O [cytosol] + Fe2+ [periplasm] → ADP [cytosol] + Fe2+ [cytosol] + H+ [cytosol] + Phosphate [cytosol] | several | - | WP_006616520.1 or WP_006618022.1 | -
Magnesium (Mg+2) ABC transporter (ubtake, periplasm) | ATP [cytosol] + H2O [cytosol] + Magnesium [periplasm] → ADP [cytosol] + H+ [cytosol] + Magnesium [cytosol] + Phosphate [cytosol] | several | 3.6.3.2 | WP_006619408.1 or WP_006620054.1 or WP_014276682.1 | -
Molybdate transport via ABC system (periplasm) | ATP [cytosol] + H2O [cytosol] + Molybdate [periplasm] → ADP [cytosol] + H+ [cytosol] + Molybdate [cytosol] + Phosphate [cytosol] | several | 3.6.3.29 | - | -
Nitrious oxide transport (diffusion) | Nitrous oxide [periplasm] ⇌ Nitrous oxide [cytosol] | several | - | none (spontaneous) | -
Sodium transport out via proton antiport (cytoplasm to periplasm) | Sodium [cytosol] + H+ [periplasm] → H+ [cytosol] + Sodium [periplasm] | several | - | WP_006616525.1 or WP_006618914.1 or WP_014276668.1 or WP_043468050.1 | -
Ammonia reversible transport (periplasm) | Ammonium [periplasm] ⇌ Ammonium [cytosol] | several | - | none (spontaneous) | -
O2 transport via diffusion (periplasm) | O2 [periplasm] ⇌ O2 [cytosol] | several | - | none (spontaneous) | -
Phosphate transport via ABC system (uptake, periplasm) | ATP [cytosol] + H2O [cytosol] + Phosphate [periplasm] → ADP [cytosol] + H+ [cytosol] + 2 Phosphate [cytosol] | several | 3.6.3.27 | WP_006617871.1 and WP_006617872.1 and WP_006617873.1 and WP_006617874.1 | -
Sulfate transport via ABC system (periplasm) | ATP [cytosol] + H2O [cytosol] + Sulfate [periplasm] → ADP [cytosol] + H+ [cytosol] + Phosphate [cytosol] + Sulfate [cytosol] | several | 3.6.3.25 | WP_014276778.1 and WP_014276780.1 and WP_043468581.1 and WP_050856797.1 | -
Zinc (Zn+2) ABC transporter, efflux (periplasm) | ATP [cytosol] + H2O [cytosol] + Zinc [cytosol] → ADP [cytosol] + H+ [cytosol] + Phosphate [cytosol] + Zinc [periplasm] | several | 3.6.3.5 | WP_014277134.1 | -
Potassium transport in via proton symport (periplasm) | H+ [periplasm] + Potassium [periplasm] → H+ [cytosol] + Potassium [cytosol] | several | - | WP_014276833.1 or (WP_006617837.1 and WP_014275031.1 and WP_014275047.1) | -
Potassium transport out via proton antiport (periplasm) | Potassium [cytosol] + H+ [periplasm] → H+ [cytosol] + Potassium [periplasm] | several | - | WP_014276833.1 | -

Genes: WP_006617050.1, WP_006620034.1, WP_006619935.1, WP_006618929.1, WP_006618930.1, WP_081471288.1, WP_014275883.1, WP_006616520.1, WP_006618022.1, WP_014276833.1, WP_006617837.1, WP_014275031.1, WP_014275047.1, WP_006619408.1, WP_006620054.1, WP_014276682.1, WP_006616525.1, WP_006618914.1, WP_014276668.1, WP_043468050.1, WP_006617871.1, WP_006617872.1, WP_006617873.1, WP_006617874.1, WP_014276778.1, WP_014276780.1, WP_043468581.1, WP_050856797.1, WP_014277134.1

Subsystem: Inorganic Ion Transport and Metabolism